A KEGG organism pathway
Organism: Streptomyces spongiicola (Prokaryotes > Bacteria > Actinomycetota > Streptomyces)
Derived from the reference map by orthology, which does not show that the pathway is active here.

Reaction sequence 1:
1) beta-D-Glucose 6-phosphate => D-Glucono-1,5-lactone 6-phosphate. beta-D-Glucose 6-phosphate + NADP+ <=> D-Glucono-1,5-lactone 6-phosphate + NADPH + H+ (R02736, EC 1.1.1.363, 1.1.1.49). Catalysed by glucose-6-phosphate 1-dehydrogenase: DDQ41_02295, zwf (DDQ41_26305). Alternatively: beta-D-Glucose 6-phosphate + NAD+ <=> D-Glucono-1,5-lactone 6-phosphate + NADH + H+ (R10907, EC 1.1.1.363). Catalysed by glucose-6-phosphate 1-dehydrogenase: DDQ41_02295, zwf.
2) D-Glucono-1,5-lactone 6-phosphate => 6-Phospho-D-gluconate. D-Glucono-1,5-lactone 6-phosphate + H2O <=> 6-Phospho-D-gluconate (R02035, EC 3.1.1.31). Catalysed by 6-phosphogluconolactonase: pgl (DDQ41_02305).
3) 6-Phospho-D-gluconate => D-Ribulose 5-phosphate. 6-Phospho-D-gluconate + NADP+ <=> D-Ribulose 5-phosphate + CO2 + NADPH + H+ (R01528, EC 1.1.1.44). Catalysed by 6-phosphogluconate dehydrogenase: gnd (DDQ41_15825), gnd (DDQ41_26300), DDQ41_29235. Alternatively: 6-Phospho-D-gluconate + NAD+ <=> D-Ribulose 5-phosphate + CO2 + NADH + H+ (R10221, EC 1.1.1.343). Catalysed by 6-phosphogluconate dehydrogenase: gnd, DDQ41_29235.
4) D-Ribulose 5-phosphate <=> D-Xylulose 5-phosphate (R01529, EC 5.1.3.1). Catalysed by ribulose-phosphate 3-epimerase: rpe (DDQ41_11390).
5) From the product of step 3: D-Ribulose 5-phosphate <=> D-Ribose 5-phosphate. D-Ribose 5-phosphate <=> D-Ribulose 5-phosphate (R01056, EC 5.3.1.6). Catalysed by ribose 5-phosphate isomerase B: DDQ41_06800.
6) D-Ribose 5-phosphate + D-Xylulose 5-phosphate <=> Sedoheptulose 7-phosphate + D-Glyceraldehyde 3-phosphate. Sedoheptulose 7-phosphate + D-Glyceraldehyde 3-phosphate <=> D-Ribose 5-phosphate + D-Xylulose 5-phosphate (R01641, EC 2.2.1.1). Catalysed by transketolase: DDQ41_00670, DDQ41_02285, tkt (DDQ41_26295).
7) Sedoheptulose 7-phosphate + D-Glyceraldehyde 3-phosphate <=> D-Erythrose 4-phosphate + D-Fructose 6-phosphate (R08575, EC 2.2.1.2). Catalysed by transaldolase: tal (DDQ41_02290).
8) D-Erythrose 4-phosphate + D-Xylulose 5-phosphate <=> D-Fructose 6-phosphate + D-Glyceraldehyde 3-phosphate. D-Fructose 6-phosphate + D-Glyceraldehyde 3-phosphate <=> D-Erythrose 4-phosphate + D-Xylulose 5-phosphate (R01067, EC 2.2.1.1). Catalysed by transketolase: DDQ41_00670, DDQ41_02285, tkt.
9) D-Fructose 6-phosphate <=> alpha-D-Glucose 6-phosphate. alpha-D-Glucose 6-phosphate <=> D-Fructose 6-phosphate (R13199, EC 5.3.1.9). Catalysed by glucose-6-phosphate isomerase: DDQ41_02320.
10) alpha-D-Glucose 6-phosphate <=> beta-D-Glucose 6-phosphate (R02739, EC 5.3.1.9). Catalysed by glucose-6-phosphate isomerase: DDQ41_02320.

Reaction sequence 2 (genes listed for only part of it):
1) D-Ribulose 5-phosphate + Formaldehyde <=> D-arabino-Hex-3-ulose 6-phosphate. Reaction R05338. No gene is listed for this step.
2) D-arabino-Hex-3-ulose 6-phosphate <=> D-Fructose 6-phosphate. Reaction R05339. No gene is listed for this step.
3) D-Fructose 6-phosphate => D-Fructose 1,6-bisphosphate. ATP + D-Fructose 6-phosphate <=> ADP + D-Fructose 1,6-bisphosphate (R00756, EC 2.7.1.11). Catalysed by ATP-dependent phosphofructokinase / diphosphate-dependent phosphofructokinase: DDQ41_03285, DDQ41_10505, DDQ41_20160.
4) D-Fructose 1,6-bisphosphate <=> D-Glyceraldehyde 3-phosphate. D-Fructose 1,6-bisphosphate <=> Glycerone phosphate + D-Glyceraldehyde 3-phosphate (R01068, EC 4.1.2.13). Catalysed by fructose-bisphosphate aldolase, class II: DDQ41_09200, DDQ41_17055.

Further reactions:
- D-Ribose 5-phosphate <=> 5-Phospho-alpha-D-ribose 1-diphosphate. ATP + D-Ribose 5-phosphate <=> AMP + 5-Phospho-alpha-D-ribose 1-diphosphate (R01049, EC 2.7.6.1). Catalysed by ribose-phosphate pyrophosphokinase: DDQ41_11590.
- 2-Dehydro-3-deoxy-D-gluconate => 2-Dehydro-3-deoxy-6-phospho-D-gluconate. ATP + 2-Dehydro-3-deoxy-D-gluconate <=> ADP + 2-Dehydro-3-deoxy-6-phospho-D-gluconate (R01541, EC 2.7.1.45). Catalysed by 2-dehydro-3-deoxygluconokinase: DDQ41_27135.
- D-Xylulose 5-phosphate => D-Glyceraldehyde 3-phosphate. D-Xylulose 5-phosphate + Orthophosphate <=> Acetyl phosphate + D-Glyceraldehyde 3-phosphate + H2O (R01621, EC 4.1.2.9). Catalysed by xylulose-5-phosphate/fructose-6-phosphate phosphoketolase: DDQ41_29550.
- D-Fructose 6-phosphate <=> D-Fructose 1,6-bisphosphate. Diphosphate + D-Fructose 6-phosphate <=> Orthophosphate + D-Fructose 1,6-bisphosphate (R00764, EC 2.7.1.90). Catalysed by ATP-dependent phosphofructokinase / diphosphate-dependent phosphofructokinase: DDQ41_03285, DDQ41_10505, DDQ41_20160.
- D-Fructose 1,6-bisphosphate => D-Fructose 6-phosphate. D-Fructose 1,6-bisphosphate + H2O <=> D-Fructose 6-phosphate + Orthophosphate (R00762, EC 3.1.3.11). Catalysed by fructose-1,6-bisphosphatase II: glpX (DDQ41_22325).
- alpha-D-Glucose 6-phosphate <=> beta-D-Fructose 6-phosphate (R02740, EC 5.3.1.9). Catalysed by glucose-6-phosphate isomerase: DDQ41_02320.
- D-Gluconic acid => 6-Phospho-D-gluconate. ATP + D-Gluconic acid <=> ADP + 6-Phospho-D-gluconate (R01737, EC 2.7.1.12). Catalysed by gluconokinase: DDQ41_01930.
- D-Ribose <=> D-Ribose 5-phosphate. ATP + D-Ribose <=> ADP + D-Ribose 5-phosphate (R01051, EC 2.7.1.15). Catalysed by ribokinase: DDQ41_00305, DDQ41_14990.
- alpha-D-Ribose 1-phosphate <=> D-Ribose 5-phosphate (R01057, EC 5.4.2.2). Catalysed by phosphoglucomutase: DDQ41_00925.
- beta-D-Glucose <=> D-Glucono-1,5-lactone. beta-D-Glucose + NAD+ <=> D-Glucono-1,5-lactone + NADH + H+ (R01520, EC 1.1.1.47). Catalysed by glucose 1-dehydrogenase: DDQ41_27430.
- beta-D-Glucose <=> D-Glucono-1,5-lactone. beta-D-Glucose + NADP+ <=> D-Glucono-1,5-lactone + NADPH + H+ (R01521, EC 1.1.1.47). Catalysed by glucose 1-dehydrogenase: DDQ41_27430.
- 2-Deoxy-D-ribose 5-phosphate <=> D-Glyceraldehyde 3-phosphate. 2-Deoxy-D-ribose 5-phosphate <=> D-Glyceraldehyde 3-phosphate + Acetaldehyde (R01066, EC 4.1.2.4). Catalysed by deoxyribose-phosphate aldolase: deoC (DDQ41_21775).
- Deoxyribose <=> 2-Deoxy-D-ribose 5-phosphate. 2-Deoxy-D-ribose 5-phosphate + ADP <=> Deoxyribose + ATP (R02750, EC 2.7.1.15). Catalysed by ribokinase: DDQ41_00305, DDQ41_14990.

Compounds on the reference map, across all species:
Pyruvate; D-Glucose; D-Fructose 6-phosphate; D-Ribose 5-phosphate; D-Glyceraldehyde 3-phosphate; 5-Phospho-alpha-D-ribose 1-diphosphate; D-Ribose; 3-Phospho-D-glycerate; D-Glucono-1,5-lactone; D-Ribulose 5-phosphate; 2-Dehydro-3-deoxy-D-gluconate; beta-D-Glucose; D-Xylulose 5-phosphate; D-Gluconic acid; D-Glycerate; D-Erythrose 4-phosphate; 6-Phospho-D-gluconate; D-Fructose 1,6-bisphosphate; D-Glyceraldehyde; alpha-D-Ribose 1-phosphate; 2-Phospho-D-glycerate; alpha-D-Glucose 6-phosphate; 2-Deoxy-D-ribose 1-phosphate; 2-Deoxy-D-ribose 5-phosphate; D-Ribose 1,5-bisphosphate; beta-D-Glucose 6-phosphate; D-Ribulose 1,5-bisphosphate; 6-Phospho-2-dehydro-D-gluconate; D-Glucono-1,5-lactone 6-phosphate; Deoxyribose; Sedoheptulose; 2-Amino-2-deoxy-D-gluconate; 2-Dehydro-3-deoxy-6-phospho-D-gluconate; Sedoheptulose 7-phosphate; D-arabino-Hex-3-ulose 6-phosphate; 2-Keto-D-gluconic acid; D-Glucosaminate-6-phosphate

This pathway is Pentose phosphate pathway - Streptomyces spongiicola.
KEGG pathway sspo00030
Class: Metabolism > Carbohydrate metabolism

The pentose phosphate pathway is a process of glucose turnover that produces NADPH as reducing equivalents and pentoses as essential parts of nucleotides. There are two different phases in the pathway. One is irreversible oxidative phase in which glucose-6P is converted to ribulose-5P by oxidative decarboxylation, and NADPH is generated. The other is reversible non-oxidative phase in which phosphorylated sugars are interconverted to generate xylulose-5P, ribulose-5P, and ribose-5P. Phosphoribosyl pyrophosphate (PRPP) formed from ribose-5P is an activated compound used in the biosynthesis of histidine and purine/pyrimidine nucleotides. This pathway map also shows the Entner-Doudoroff pathway where 6-P-gluconate is dehydrated and then cleaved into pyruvate and glyceraldehyde-3P.

Modules complete in this genome:
- Pentose phosphate pathway (Pentose phosphate cycle) (M00004)
- PRPP biosynthesis, ribose-5P => PRPP (M00005)
- Pentose phosphate pathway, oxidative phase, glucose-6P => ribulose-5P (M00006)
- Pentose phosphate pathway, non-oxidative phase, fructose-6P => ribose-5P (M00007)

Related pathways:
- Glycolysis / Gluconeogenesis; Pentose and glucuronate interconversions; Galactose metabolism; Purine metabolism; Pyrimidine metabolism; Histidine metabolism; Glyoxylate and dicarboxylate metabolism; Vitamin B6 metabolism
